Secondary bile acid biosynthesis - Stenotrophomonas acidaminiphila
KEGG pathway sacz00121
Organism: Stenotrophomonas acidaminiphila (Prokaryotes > Bacteria > other Gammaproteobacteria > Stenotrophomonas)
The steps and any description are KEGG's general ones. This genome's genes are matched to them by orthology.
Class: Metabolism > Lipid metabolism

The secondary bile acids are derived from the primary bile acids by the enzymatic action of intestinal bacteria through the process of deconjugation and dehydroxylation. The secondary bile acids in humans include deoxycholic acid and lithocholic acid, formed from the 7alpha-dehydroxylation of cholic acid and chenodeoxycholic acid, respectively.

Genes:
* AOT14_04240: tropinone reductase [K00076; EC 1.1.1.159]
